# Calcium signaling pathway - Trichosurus vulpecula (common brushtail)
KEGG pathway tvp04020
Organism: Trichosurus vulpecula (common brushtail) (Eukaryotes > Animals > Mammals > other Metatheria)
Genes are placed on KEGG's reference pathway by orthology. The organism may not use every step.
Class: Environmental Information Processing > Signal transduction

[Interactions and regulation (reference wiring, genes placed by orthology)]
* SLC8A3/SLC8A2/SLC8A1 is linked to Sodium cation and Calcium cation (relation type not given).
* Calcium cation is linked to PLCD1/PLCD3/PLCD4 and MCU (relation type not given).
* PLCD1/PLCD3/PLCD4 is linked to ITPR1/ITPR2/ITPR3 via D-myo-Inositol 1,4,5-trisphosphate.
* PLCD1/PLCD3/PLCD4 is linked to PRKCA/PRKCB/PRKCG via Diacylglycerol.
* ITPR1/ITPR2/ITPR3 is linked to Calcium cation (relation type not given).
* PRKCA/PRKCB/PRKCG is linked to Calcium cation (relation type not given).
* CHRM1 group (CHRM1, CHRM3, CHRM5, ADRB1, ADRB2, ADRB3, DRD1, HRH2, HTR4, HTR5A, HTR6, HTR7, ADORA2A, ADORA2B, DRD5, 118835521 [HTR5]) activates GNAS/GNAL.
* GNAS/GNAL activates ADCY1 group (ADCY1, ADCY3, ADCY4, ADCY7, ADCY8, ADCY9, 118838251 [ADCY2]).
* ADCY1 group is linked to PRKACA/PRKACB/118838058 [PKA] via 3',5'-Cyclic AMP.
* PRKACA/PRKACB/118838058 [PKA] inhibits PLN by phosphorylation.
* PLN inhibits ATP2A1/ATP2A2/ATP2A3.
* ATP2A1/ATP2A2/ATP2A3 is linked to Calcium cation (relation type not given).
* ATP2B2 group (ATP2B2, ATP2B3, ATP2B4, ATP2B1, 118843627 [ATP2B], 118851194 [ATP2B], 118851336 [ATP2B]) is linked to Calcium cation (relation type not given).
* STIM1/STIM2 activates ORAI1/ORAI2.
* ORAI1/ORAI2 is linked to Calcium cation (relation type not given).
* SLN inhibits ATP2A1/ATP2A2/ATP2A3.
* The complex of VDAC1 group (VDAC1, VDAC2, VDAC3, 118835581 [VDAC3]) + PPIF + SLC25A6 group (SLC25A6, SLC25A31, SLC25A4, 118840413 [SLC25A4S], 118856998 [SLC25A4S]) is linked to Calcium cation (relation type not given).
* TNNC1/TNNC2 is linked to Calcium cation (relation type not given).
* CACNA1C/CACNA1D/CACNA1S is linked to Calcium cation (relation type not given).
* CACNA1C/CACNA1D/CACNA1S activates RYR1/RYR2/RYR3.
* RYR1/RYR2/RYR3 is linked to Calcium cation (relation type not given).
* CACNA1A/CACNA1B/CACNA1E is linked to Calcium cation (relation type not given).
* CACNA1G/CACNA1H/CACNA1I is linked to Calcium cation (relation type not given).
* GRIN1 group (GRIN1, GRIN2A, GRIN2B, GRIN2C, GRIN2D, GRIN3A, GRIN3B, P2RX2, P2RX3, P2RX6, 118828734 [CHRNA7], 118854139 [P2RX7]) is linked to Calcium cation (relation type not given).
* PHKG2 group (PHKG2, PHKG1, PHKA1, PHKA2, PHKB) binds CALM1 group (CALM1, CALML4, CALML6, CALM3, CALM2, 118831351 [CALM], 118834006 [CALM], 118840414 [CALM], 118843074 [CALM], 118850235 [CALM], 118850478 [CALM]).
* CALM1 group activates MYLK4 group (MYLK4, MYLK, MYLK2, MYLK3), PDE1C/PDE1A/PDE1B and ADCY1/ADCY3/ADCY8.
* CALM1 group is linked to Calcium cation (relation type not given).
* CALM1 group binds NOS1/NOS2/NOS3.
* PPP3CB group (PPP3CB, PPP3CC, PPP3CA, PPP3R1) binds CALM1 group.
* PPP3CB group activates NFATC1 group (NFATC1, NFATC2, NFATC3, NFATC4) and TFEB by dephosphorylation.
* CAMK1 group (CAMK1, CAMK1G, CAMK1D, CAMK2G, CAMK2B, CAMK2A, CAMK2D, CAMK4) binds CALM1 group.
* EGF group (EGF, TGFA, PDGFA, PDGFB, PDGFD, PDGFC, FGF1, FGF2, FGF7, FGF8, FGF16, FGF22, FGF10, FGF9, FGF18, FGF17, FGF6, FGF4, FGF5, FGF20, FGF3, FGF19, FGF21, FGF23, VEGFA, VEGFB, VEGFD, VEGFC, NGF, HGF, MST1, GDNF) activates EGFR group (EGFR, ERBB2, ERBB3, PDGFRA, PDGFRB, FGFR1, FGFR2, FGFR3, FGFR4, FLT1, FLT4, KDR, NTRK1, NTRK2, MET, MST1R, RET, 118847131 [ERBB4], 118832733 [FLT1], 118829619 [NTRK3]).
* EGFR group activates PLCG1/PLCG2.
* PLCG1/PLCG2 is linked to ITPR1/ITPR2/ITPR3 via D-myo-Inositol 1,4,5-trisphosphate.
* PLCG1/PLCG2 is linked to PRKCA/PRKCB/PRKCG via Diacylglycerol.
* F2R group (F2R, BDKRB1, BDKRB2, CHRM1, CHRM2, CHRM3, ADRA1A, ADRA1B, ADRA1D, HRH1, HTR2C, HTR2A, HTR2B, AGTR1, GRPR, CCKAR, CCKBR, CXCR4, EDNRA, NTSR1, TACR1, TACR2, TACR3, AVPR1A, AVPR1B, OXTR, LHCGR, PTGER1, PTGER3, PTGFR, TBXA2R, PTAFR, LTB4R2, CYSLTR1, CYSLTR2, GRM1, GRM5, 118840848 [TRHR]) activates GNAQ/GNA11.
* GNAQ/GNA11 activates PLCB2 group (PLCB2, PLCB1, PLCB4, PLCB3).
* PLCB2 group is linked to ITPR1/ITPR2/ITPR3 via D-myo-Inositol 1,4,5-trisphosphate.
* PLCB2 group is linked to PRKCA/PRKCB/PRKCG via Diacylglycerol.
* PLCE1 is linked to ITPR1/ITPR2/ITPR3 via D-myo-Inositol 1,4,5-trisphosphate.
* PLCE1 is linked to PRKCA/PRKCB/PRKCG via Diacylglycerol.
* PLCE1 is linked to 3',5'-Cyclic AMP (relation type not given).
* PLCZ1 is linked to ITPR1/ITPR2/ITPR3 via D-myo-Inositol 1,4,5-trisphosphate.
* PLCZ1 is linked to PRKCA/PRKCB/PRKCG via Diacylglycerol.
* CASQ1/CASQ2 binds the complex of TRDN + ASPH + RYR1/RYR2/RYR3.
* PTK2B is linked to Calcium cation (relation type not given).
* CD38 is linked to RYR1/RYR2/RYR3 via Cyclic ADP-ribose.
* CD38 is linked to ATP and NADH (relation type not given).
* CD38 is linked to TPCN1/TPCN2 via Nicotinic acid adenine dinucleotide phosphate.
* TPCN1/TPCN2 is linked to Calcium cation (relation type not given).
* SPHK2/SPHK1 is linked to Sphingosine 1-phosphate (relation type not given).
* 1-Phosphatidyl-1D-myo-inositol 3,5-bisphosphate is linked to TPCN1/TPCN2 and MCOLN1/MCOLN2 (relation type not given).
* MCOLN1/MCOLN2 is linked to Calcium cation (relation type not given).
* ITPKA/ITPKC/ITPKB is linked to Calcium cation (relation type not given).

[Genes]
* ASPH (118852147): aspartate beta-hydroxylase [K00476; EC 1.14.11.16]
* PHKG2 (118833725): phosphorylase kinase gamma subunit [K00871; EC 2.7.11.19]
* PHKG1 (118858414): phosphorylase kinase gamma subunit [K00871; EC 2.7.11.19]
* MYLK4 (118833527): myosin-light-chain kinase [K00907; EC 2.7.11.18]
* MYLK (118839322): myosin-light-chain kinase [K00907; EC 2.7.11.18]
* MYLK2 (118843811): myosin-light-chain kinase [K00907; EC 2.7.11.18]
* MYLK3 (118844769): myosin-light-chain kinase [K00907; EC 2.7.11.18]
* ITPKA (118827939): 1D-myo-inositol-triphosphate 3-kinase [K00911; EC 2.7.1.127]
* ITPKC (118835705): 1D-myo-inositol-triphosphate 3-kinase [K00911; EC 2.7.1.127]
* ITPKB (118847591): 1D-myo-inositol-triphosphate 3-kinase [K00911; EC 2.7.1.127]
* PLCG1 (118840765): phosphatidylinositol phospholipase C, gamma-1 [K01116; EC 3.1.4.11]
* CD38 (118853509): ADP-ribosyl cyclase/cyclic ADP-ribose hydrolase 1 [K01242; EC 3.2.2.6, 2.4.99.20]
* CALM1 (118828114): (RefSeq) LOW QUALITY PROTEIN: calmodulin-1 [K02183]
* CALML4 (118828843): (RefSeq) calmodulin-like protein 4 [K02183]
* 118831351: calmodulin-1-like [K02183]
* 118834006: calmodulin-1-like [K02183]
* CALML6 (118835477): (RefSeq) calmodulin-like protein 6 [K02183]
* CALM3 (118840117): (RefSeq) calmodulin-3 [K02183]
* 118840414: calmodulin-1-like [K02183]
* CALM2 (118842940): (RefSeq) calmodulin-2 [K02183]
* 118843074: neo-calmodulin-like [K02183]
* 118850235: calmodulin-1-like [K02183]
* 118850478: calmodulin-A-like [K02183]
* NGF (118857251): beta-nerve growth factor [K02582]
* PRKCA (118849188): classical protein kinase C alpha type [K02677; EC 2.7.11.13]
* NTRK1 (118846231): neurotrophic tyrosine kinase receptor type 1 [K03176; EC 2.7.10.1]
* F2R (118855778): coagulation factor II (thrombin) receptor [K03914]
* BDKRB1 (118840917): bradykinin receptor B1 [K03915]
* BDKRB2 (118844851): bradykinin receptor B2 [K03916]
* CHRM1 (118852700): muscarinic acetylcholine receptor M1 [K04129]
* CHRM2 (118852035): muscarinic acetylcholine receptor M2 [K04130]
* CHRM3 (118846717): muscarinic acetylcholine receptor M3 [K04131]
* CHRM5 (118829971): muscarinic acetylcholine receptor M5 [K04133]
* ADRA1A (118842894): adrenergic receptor alpha-1A [K04135]
* ADRA1B (118843638): adrenergic receptor alpha-1B [K04136]
* ADRA1D (118845098): adrenergic receptor alpha-1D [K04137]
* ADRB1 (118830258): adrenergic receptor beta-1 [K04141]
* ADRB2 (118840830): adrenergic receptor beta-2 [K04142]
* ADRB3 (118843817): adrenergic receptor beta-3 [K04143]
* DRD1 (118844339): dopamine receptor D1 [K04144]
* HRH1 (118831381): histamine receptor H1 [K04149]
* HRH2 (118841092): histamine receptor H2 [K04150]
* HTR2C (118832463): 5-hydroxytryptamine receptor 2 [K04157]
* HTR2A (118838194): 5-hydroxytryptamine receptor 2 [K04157]
* HTR2B (118856581): 5-hydroxytryptamine receptor 2 [K04157]
* HTR4 (118842134): 5-hydroxytryptamine receptor 4 [K04160]
* 118835521: 5-hydroxytryptamine receptor 5 [K04161]
* HTR5A (118849553): 5-hydroxytryptamine receptor 5 [K04161]
* HTR6 (118836432): 5-hydroxytryptamine receptor 6 [K04162]
* HTR7 (118829022): 5-hydroxytryptamine receptor 7 [K04163]
* AGTR1 (118846418): angiotensin II receptor type 1 [K04166]
* GRPR (118839892): gastrin-releasing peptide receptor [K04169]
* CXCR4 (118838096): C-X-C chemokine receptor type 4 [K04189]
* CCKAR (118854456): cholecystokinin A receptor [K04194]
* CCKBR (118838594): cholecystokinin B receptor [K04195]
* EDNRA (118853655): endothelin receptor type A [K04197]
* NTSR1 (118844382): neurotensin receptor 1 [K04211]
* TACR1 (118843793): tachykinin receptor 1 [K04222]
* TACR2 (118829453): tachykinin receptor 2 [K04223]
* TACR3 (118854378): tachykinin receptor 3 [K04224]
* AVPR1A (118849740): arginine vasopressin receptor 1A [K04226]
* AVPR1B (118849112): arginine vasopressin receptor 1B [K04227]
* OXTR (118831248): oxytocin receptor [K04229]
* LHCGR (118844228): lutropin-choriogonadotropic hormone receptor [K04248]
* PTGER1 (118833770): prostaglandin E receptor 1 [K04258]
* PTGER3 (118848838): prostaglandin E receptor 3 [K04260]
* PTGFR (118847752): prostaglandin F receptor [K04262]
* TBXA2R (118833431): thromboxane A2 receptor [K04264]
* ADORA2A (118833468): adenosine receptor A2a [K04266]
* ADORA2B (118856871): adenosine receptor A2b [K04267]
* PTAFR (118838798): platelet-activating factor receptor [K04279]
* 118840848: thyrotropin-releasing hormone receptor-like [K04282]
* LTB4R2 (118859164): leukotriene B4 receptor 2 [K04297]
* CYSLTR1 (118832794): cysteinyl leukotriene receptor 1 [K04322]
* CYSLTR2 (118836695): cysteinyl leukotriene receptor 2 [K04323]
* CACNA1A (118847485): voltage-dependent calcium channel P/Q type alpha-1A [K04344]
* 118838058: protein kinase A [K04345; EC 2.7.11.11]
* PRKACA (118847966): protein kinase A [K04345; EC 2.7.11.11]
* PRKACB (118848983): protein kinase A [K04345; EC 2.7.11.11]
* PPP3CB (118830262): (RefSeq) serine/threonine-protein phosphatase 2B catalytic subunit beta isoform isoform X1 [K04348; EC 3.1.3.16]
* PPP3CC (118841495): (RefSeq) serine/threonine-protein phosphatase 2B catalytic subunit gamma isoform isoform X1 [K04348; EC 3.1.3.16]
* PPP3CA (118852891): (RefSeq) serine/threonine-protein phosphatase 2B catalytic subunit alpha isoform isoform X1 [K04348; EC 3.1.3.16]
* EGF (118854108): epidermal growth factor [K04357]
* FGF7 (118828023): fibroblast growth factor [K04358]
* FGF8 (118829379): fibroblast growth factor [K04358]
* FGF16 (118832823): fibroblast growth factor [K04358]
* FGF22 (118834161): fibroblast growth factor [K04358]
* FGF10 (118834380): fibroblast growth factor [K04358]
* FGF9 (118839401): fibroblast growth factor [K04358]
* FGF18 (118842114): fibroblast growth factor [K04358]
* FGF17 (118844459): fibroblast growth factor [K04358]
* FGF6 (118852408): fibroblast growth factor [K04358]
* FGF4 (118852731): fibroblast growth factor [K04358]
* FGF5 (118854524): fibroblast growth factor [K04358]
* FGF20 (118854559): fibroblast growth factor [K04358]
* FGF3 (118855230): fibroblast growth factor [K04358]
* PDGFA (118834675): platelet-derived growth factor subunit A [K04359]
* NTRK2 (118832132): neurotrophic tyrosine kinase receptor type 2 [K04360; EC 2.7.10.1]
* EGFR (118831942): epidermal growth factor receptor [K04361; EC 2.7.10.1]
* FGFR1 (118842877): fibroblast growth factor receptor 1 [K04362; EC 2.7.10.1]
* PDGFRA (118852904): platelet-derived growth factor receptor alpha [K04363; EC 2.7.10.1]
* NFATC1 (118852739): nuclear factor of activated T-cells, cytoplasmic 1 [K04446]
* CAMK2G (118828014): calcium/calmodulin-dependent protein kinase (CaM kinase) II [K04515; EC 2.7.11.17]
* CAMK2B (118841496): calcium/calmodulin-dependent protein kinase (CaM kinase) II [K04515; EC 2.7.11.17]
* CAMK2A (118844613): calcium/calmodulin-dependent protein kinase (CaM kinase) II [K04515; EC 2.7.11.17]
* CAMK2D (118854006): calcium/calmodulin-dependent protein kinase (CaM kinase) II [K04515; EC 2.7.11.17]
* GRM1 (118858698): (RefSeq) metabotropic glutamate receptor 1 isoform X1 [K04603]
* GRM5 (118836706): metabotropic glutamate receptor 5 [K04604]
* GNAS (118840956): guanine nucleotide-binding protein G(s) subunit alpha [K04632]
* GNAL (118845734): guanine nucleotide-binding protein G(olf) subunit alpha [K04633]
* GNAQ (118831200): guanine nucleotide-binding protein G(q) subunit alpha [K04634]
* GNA11 (118848739): guanine nucleotide-binding protein subunit alpha-11 [K04635]
* SPHK2 (118837756): sphingosine kinase [K04718; EC 2.7.1.91]
* SPHK1 (118845647): sphingosine kinase [K04718; EC 2.7.1.91]
* 118828734: nicotinic acetylcholine receptor alpha-7 [K04809]
* CACNA1B (118843271): voltage-dependent calcium channel N type alpha-1B [K04849]
* CACNA1C (118849734): voltage-dependent calcium channel L type alpha-1C [K04850]
* CACNA1D (118830781): voltage-dependent calcium channel L type alpha-1D [K04851]
* CACNA1E (118848121): voltage-dependent calcium channel R type alpha-1E [K04852]
* CACNA1G (118845944): voltage-dependent calcium channel T type alpha-1G [K04854]
* CACNA1H (118830875): voltage-dependent calcium channel T type alpha-1H [K04855]
* CACNA1I (118851385): voltage-dependent calcium channel T type alpha-1I [K04856]
* CACNA1S (118846041): voltage-dependent calcium channel L type alpha-1S [K04857]
* ITPR1 (118830947): (RefSeq) inositol 1,4,5-trisphosphate receptor type 1 isoform X1 [K04958]
* ITPR2 (118849843): inositol 1,4,5-triphosphate receptor type 2 [K04959]
* ITPR3 (118856813): (RefSeq) inositol 1,4,5-trisphosphate receptor type 3 [K04960]
* RYR1 (118835874): (RefSeq) ryanodine receptor 1 isoform X1 [K04961]
* RYR2 (118845858): ryanodine receptor 2 [K04962]
* RYR3 (118829804): ryanodine receptor 3 [K04963]
* MCOLN1 (118833782): mucolipin 1 [K04992]
* MCOLN2 (118845368): mucolipin 2 [K04993]
* ERBB2 (118846485): receptor tyrosine-protein kinase erbB-2 [K05083; EC 2.7.10.1]
* ERBB3 (118850125): receptor tyrosine-protein kinase erbB-3 [K05084; EC 2.7.10.1]
* 118847131: receptor tyrosine-protein kinase erbB-4 [K05085; EC 2.7.10.1]
* PDGFRB (118843247): platelet-derived growth factor receptor beta [K05089; EC 2.7.10.1]
* FGFR2 (118828506): fibroblast growth factor receptor 2 [K05093; EC 2.7.10.1]
* FGFR3 (118853037): fibroblast growth factor receptor 3 [K05094; EC 2.7.10.1]
* FGFR4 (118843257): fibroblast growth factor receptor 4 [K05095; EC 2.7.10.1]
* 118832733: FMS-like tyrosine kinase 1 [K05096; EC 2.7.10.1]
* FLT1 (118837451): FMS-like tyrosine kinase 1 [K05096; EC 2.7.10.1]
* FLT4 (118843300): FMS-like tyrosine kinase 4 [K05097; EC 2.7.10.1]
* KDR (118853562): kinase insert domain protein receptor [K05098; EC 2.7.10.1]
* MET (118850072): proto-oncogene tyrosine-protein kinase Met [K05099; EC 2.7.10.1]
* MST1R (118832019): macrophage-stimulating 1 receptor [K05100; EC 2.7.10.1]
* 118829619: neurotrophic tyrosine kinase, receptor type 3 [K05101; EC 2.7.10.1]
* RET (118828650): proto-oncogene tyrosine-protein kinase Ret [K05126; EC 2.7.10.1]
* GRIN1 (118843589): glutamate receptor ionotropic, NMDA 1 [K05208]
* GRIN2A (118832103): glutamate receptor ionotropic, NMDA 2A [K05209]
* GRIN2B (118851147): glutamate receptor ionotropic, NMDA 2B [K05210]
* GRIN2C (118848043): glutamate receptor ionotropic, NMDA 2C [K05211]
* GRIN2D (118840373): glutamate receptor ionotropic, NMDA 2D [K05212]
* GRIN3A (118831422): glutamate receptor ionotropic, NMDA 3A [K05213]
* GRIN3B (118828115): glutamate receptor ionotropic, NMDA 3B [K05214]
* P2RX2 (118833219): P2X purinoceptor 2 [K05216]
* P2RX3 (118854372): P2X purinoceptor 3 [K05217]
* 118854139: P2X purinoceptor 7-like [K05220]
* P2RX6 (118847707): P2X purinoceptor 6 [K05221]
* VEGFA (118856250): vascular endothelial growth factor A [K05448]
* VEGFD (118838316): vascular endothelial growth factor C/D [K05449]
* VEGFC (118853587): vascular endothelial growth factor C/D [K05449]
* PDGFD (118835534): platelet derived growth factor C/D [K05450]
* PDGFC (118852568): platelet derived growth factor C/D [K05450]
* GDNF (118834655): glial cell derived neurotrophic factor [K05452]
* HGF (118850729): hepatocyte growth factor [K05460]
* DRD5 (118854357): dopamine receptor D5 [K05840]
* SLC8A3 (118830230): solute carrier family 8 (sodium/calcium exchanger) [K05849]
* SLC8A2 (118840135): solute carrier family 8 (sodium/calcium exchanger) [K05849]
* SLC8A1 (118844369): solute carrier family 8 (sodium/calcium exchanger) [K05849]
* ATP2B2 (118831261): P-type Ca2+ transporter type 2B [K05850; EC 7.2.2.10]
* ATP2B3 (118833090): P-type Ca2+ transporter type 2B [K05850; EC 7.2.2.10]
* 118843627: P-type Ca2+ transporter type 2B [K05850; EC 7.2.2.10]
* ATP2B4 (118845510): P-type Ca2+ transporter type 2B [K05850; EC 7.2.2.10]
* 118851194: P-type Ca2+ transporter type 2B [K05850; EC 7.2.2.10]
* 118851336: P-type Ca2+ transporter type 2B [K05850; EC 7.2.2.10]
* ATP2B1 (118852264): P-type Ca2+ transporter type 2B [K05850; EC 7.2.2.10]
* PLN (118857365): phospholamban [K05852]
* ATP2A1 (118830870): P-type Ca2+ transporter type 2A [K05853; EC 7.2.2.10]
* ATP2A2 (118833312): P-type Ca2+ transporter type 2A [K05853; EC 7.2.2.10]
* ATP2A3 (118846113): P-type Ca2+ transporter type 2A [K05853; EC 7.2.2.10]
* PLCD1 (118832114): phosphatidylinositol phospholipase C, delta [K05857; EC 3.1.4.11]
* PLCD3 (118846547): phosphatidylinositol phospholipase C, delta [K05857; EC 3.1.4.11]
* PLCD4 (118846598): phosphatidylinositol phospholipase C, delta [K05857; EC 3.1.4.11]
* PLCB2 (118828622): phosphatidylinositol phospholipase C, beta [K05858; EC 3.1.4.11]
* PLCB1 (118841591): phosphatidylinositol phospholipase C, beta [K05858; EC 3.1.4.11]
* PLCB4 (118843823): phosphatidylinositol phospholipase C, beta [K05858; EC 3.1.4.11]
* PLCB3 (118853803): phosphatidylinositol phospholipase C, beta [K05858; EC 3.1.4.11]
* PLCG2 (118843532): phosphatidylinositol phospholipase C, gamma-2 [K05859; EC 3.1.4.11]
* PLCE1 (118828110): phosphatidylinositol phospholipase C, epsilon [K05860; EC 3.1.4.11]
* PLCZ1 (118851125): phosphatidylinositol phospholipase C, zeta [K05861; EC 3.1.4.11]
* VDAC1 (118843037): voltage-dependent anion channel protein 1 [K05862]
* SLC25A6 (118836114): solute carrier family 25 (mitochondrial adenine nucleotide translocator), member 4/5/6/31 [K05863]
* 118840413: solute carrier family 25 (mitochondrial adenine nucleotide translocator), member 4/5/6/31 [K05863]
* SLC25A31 (118853548): solute carrier family 25 (mitochondrial adenine nucleotide translocator), member 4/5/6/31 [K05863]
* SLC25A4 (118854175): solute carrier family 25 (mitochondrial adenine nucleotide translocator), member 4/5/6/31 [K05863]
* 118856998: solute carrier family 25 (mitochondrial adenine nucleotide translocator), member 4/5/6/31 [K05863]
* TNNC1 (118830690): troponin C, slow skeletal and cardiac muscles [K05865]
* CAMK4 (118834909): calcium/calmodulin-dependent protein kinase IV [K05869; EC 2.7.11.17]
* PTK2B (118843207): focal adhesion kinase 2 [K05871; EC 2.7.10.2]
* PPP3R1 (118843646): (RefSeq) calcineurin subunit B type 1 [K06268]
* PHKA1 (118832824): phosphorylase kinase alpha/beta subunit [K07190]
* PHKA2 (118838548): phosphorylase kinase alpha/beta subunit [K07190]
* PHKB (118844076): phosphorylase kinase alpha/beta subunit [K07190]
* ADCY1 (118831094): adenylate cyclase type 1 [K08041; EC 4.6.1.1]
* 118838251: adenylate cyclase 2 [K08042; EC 4.6.1.1]
* ADCY3 (118841840): adenylate cyclase type 3 [K08043; EC 4.6.1.1]
* ADCY4 (118830153): adenylate cyclase type 4 [K08044; EC 4.6.1.1]
* ADCY7 (118844654): adenylate cyclase type 7 [K08047; EC 4.6.1.1]
* ADCY8 (118854947): adenylate cyclase type 8 [K08048; EC 4.6.1.1]
* ADCY9 (118830945): adenylate cyclase type 9 isoform X1 [K08049; EC 4.6.1.1]
* TGFA (118843298): transforming growth factor, alpha [K08774]
* CAMK1 (118831456): calcium/calmodulin-dependent protein kinase I [K08794; EC 2.7.11.17]
* CAMK1G (118847517): calcium/calmodulin-dependent protein kinase I [K08794; EC 2.7.11.17]
* CAMK1D (118850363): calcium/calmodulin-dependent protein kinase I [K08794; EC 2.7.11.17]
* PPIF (118828788): peptidyl-prolyl isomerase F (cyclophilin D) [K09565; EC 5.2.1.8]
* TNNC2 (118844447): troponin C, skeletal muscle [K12042]
* NOS1 (118833681): nitric-oxide synthase, brain [K13240; EC 1.14.13.39]
* NOS2 (118857476): nitric-oxide synthase, inducible [K13241; EC 1.14.13.39]
* NOS3 (118852152): nitric-oxide synthase, endothelial [K13242; EC 1.14.13.39]
* PDE1C (118831205): calcium/calmodulin-dependent 3',5'-cyclic nucleotide phosphodiesterase 1C isoform X1 [K13755; EC 3.1.4.17]
* PDE1A (118838926): calcium/calmodulin-dependent 3',5'-cyclic nucleotide phosphodiesterase 1A [K13755; EC 3.1.4.17]
* PDE1B (118850509): calcium/calmodulin-dependent 3',5'-cyclic nucleotide phosphodiesterase 1B [K13755; EC 3.1.4.17]
* TPCN2 (118855228): two pore calcium channel protein 2 [K14077]
* VDAC2 (118828764): voltage-dependent anion channel protein 2 [K15040]
* 118835581: voltage-dependent anion channel protein 3 [K15041]
* VDAC3 (118841769): voltage-dependent anion channel protein 3 [K15041]
* TFEB (118858425): transcription factor EB [K15590]
* ORAI1 (118833684): calcium release-activated calcium channel protein 1 [K16056]
* ORAI2 (118855758): calcium release-activated calcium channel protein 2 [K16057]
* STIM1 (118837695): stromal interaction molecule 1 [K16059]
* VEGFB (118855211): vascular endothelial growth factor B [K16858]
* TPCN1 (118852276): two pore calcium channel protein 1 [K16896]
* NFATC2 (118844885): nuclear factor of activated T-cells, cytoplasmic 2 [K17332]
* NFATC3 (118841355): nuclear factor of activated T-cells, cytoplasmic 3 [K17333]
* NFATC4 (118828809): nuclear factor of activated T-cells, cytoplasmic 4 [K17334]
* PDGFB (118849738): platelet-derived growth factor subunit B [K17386]
* STIM2 (118853864): stromal interaction molecule 2 [K18196]
* FGF1 (118841727): fibroblast growth factor 1 [K18496]
* FGF2 (118854783): fibroblast growth factor 2 [K18497]
* PRKCB (118831716): classical protein kinase C beta type [K19662; EC 2.7.11.13]
* PRKCG (118839200): classical protein kinase C gamma type [K19663; EC 2.7.11.13]
* MCU (118830246): calcium uniporter protein, mitochondrial [K20858]
* FGF23 (118851892): fibroblast growth factor 23 [K22428]
* FGF21 (118838703): fibroblast growth factor 21 [K22429]
* FGF19 (118852786): fibroblast growth factor 19 [K22603]
* SLN (118839880): sarcolipin [K22642]
* MST1 (118831628): hepatocyte growth factor-like protein [K23441]
* CASQ2 (118858685): calsequestrin 2 [K23445]
* TRDN (118856964): triadin [K23449]
* CASQ1 (118845325): calsequestrin 1 [K23468]
